Protein sumoylation in Malassezia sympodialis ATCC 42132

Class: Protein modification. Proteins placed by automatic annotation (unreviewed entries).

Other members. Genes: MSYG_2225 (M5E6G8), MSYG_3313 (M5E8F9), MSYG_1428 (A0A1M8A3Q7)
